L-leucine biosynthesis in Sclerotinia borealis F-4128

Class: Amino-acid biosynthesis. Proteins placed by automatic annotation (unreviewed entries).

Sub-pathway: L-leucine from 3-methyl-2-oxobutanoate
Step 2 of 4: 3-isopropylmalate dehydratase (EC 4.2.1.33). Genes: SBOR_0538 (W9CSM3)
  (2R,3S)-3-isopropylmalate = (2S)-2-isopropylmalate [RHEA:32287]
Step 3 of 4: 3-isopropylmalate dehydrogenase (EC 1.1.1.85). Genes: SBOR_1591 (W9CU70)
  (2R,3S)-3-isopropylmalate + NAD(+) = 4-methyl-2-oxopentanoate + CO2 + NADH [RHEA:32271]
